DTTP biosynthesis in Thiomicrospira cyclica ALM1

Class: Pyrimidine metabolism. Proteins placed by automatic annotation (unreviewed entries).

Member: thymidylate synthase (EC 2.1.1.45). Genes: thyA (Thicy_0315, F6DAC5)
  dUMP + (6R)-5,10-methylene-5,6,7,8-tetrahydrofolate = 7,8-dihydrofolate + dTMP [RHEA:12104]
